Oxidative phosphorylation in Oceanobacillus piezotolerans

Class: Energy metabolism. Proteins placed by automatic annotation (unreviewed entries).

Member: cytochrome-c oxidase (EC 7.1.1.9). Genes: ctaD (D8M04_10140, A0A498D6C6)
  4 Fe(II)-[cytochrome c] + O2 + 8 H(+)(in) = 4 Fe(III)-[cytochrome c] + 2 H2O + 4 H(+)(out) [RHEA:11436]
Member: cytochrome-c oxidase (EC 7.1.1.9). Genes: qoxB (D8M04_09710, A0A498DDT3)
  4 Fe(II)-[cytochrome c] + O2 + 8 H(+)(in) = 4 Fe(III)-[cytochrome c] + 2 H2O + 4 H(+)(out) [RHEA:11436]
  2 a quinol + O2 = 2 a quinone + 2 H2O [RHEA:55376]
